microRNA family: miR-187-3p (seed CGUGUCU)
Species: Gallus gallus
Database: TargetScanHuman 8.0
Description: Members: gga-miR-187-3p UCGUGUCUUGUGUUGCAGCC
Method: default predictions from seed matches in 3' UTRs; a lower score predicts stronger repression; sites lie in this species' sequence aligned to the human 3' UTR, and genes are matched by the human symbol

Score from -0.4 to -0.2 (5):
NEUROG2, HIPK3, UTP11, NIPBL, KCNK10

Score weaker than -0.2, or not scored (2):
- DYRK2 (dual specificity tyrosine phosphorylation regulated kinase 2)
- SPRY1 (sprouty RTK signaling antagonist 1)
